Carnitine biosynthesis in Colletotrichum salicis

Class: Amine and polyamine biosynthesis. Proteins placed by automatic annotation (unreviewed entries).

Other members. Genes: CSAL01_13344 (A0A135V125)
